NAD(+) biosynthesis in Pacificibacter maritimus

Class: Cofactor biosynthesis. Proteins placed by automatic annotation (unreviewed entries).

Sub-pathway: iminoaspartate from L-aspartate (oxidase route)
Step 1 of 1: L-aspartate oxidase (EC 1.4.3.16). Genes: EDD53_1564 (A0A3N4UZY1)
  L-aspartate + O2 = iminosuccinate + H2O2 [RHEA:25876]

Sub-pathway: nicotinate D-ribonucleotide from nicotinate
Step 1 of 1: nicotinate phosphoribosyltransferase (EC 6.3.4.21). Genes: pncB (EDD53_2671, A0A3N4TX19)
  5-phospho-alpha-D-ribose 1-diphosphate + nicotinate + ATP + H2O = nicotinate beta-D-ribonucleotide + ADP + phosphate + diphosphate [RHEA:36163]

Sub-pathway: quinolinate from iminoaspartate
Step 1 of 1: quinolinate synthase (EC 2.5.1.72). Genes: nadA (EDD53_1565, A0A3N4UIL2)
  iminosuccinate + dihydroxyacetone phosphate = quinolinate + phosphate + 2 H2O + H(+) [RHEA:25888]

Sub-pathway: nicotinate D-ribonucleotide from quinolinate
Step 1 of 1: nicotinate-nucleotide diphosphorylase (carboxylating) (EC 2.4.2.19). Genes: EDD53_1563 (A0A3N4UIS1)
  nicotinate beta-D-ribonucleotide + CO2 + diphosphate = quinolinate + 5-phospho-alpha-D-ribose 1-diphosphate + 2 H(+) [RHEA:12733]

Sub-pathway: deamido-NAD(+) from nicotinate D-ribonucleotide
Step 1 of 1: nicotinate-nucleotide adenylyltransferase (EC 2.7.7.18). Genes: nadD (EDD53_1837, A0A3N4UC84)
  nicotinate beta-D-ribonucleotide + ATP + H(+) = deamido-NAD(+) + diphosphate [RHEA:22860]

Sub-pathway: NAD(+) from deamido-NAD(+) (L-Gln route)
Step 1 of 1: NAD(+) synthase (glutamine-hydrolyzing) (EC 6.3.5.1). Genes: nadE (EDD53_1854, A0A3N4UG56)
  deamido-NAD(+) + L-glutamine + ATP + H2O = L-glutamate + AMP + diphosphate + NAD(+) + H(+) [RHEA:24384]
